Organism: Aliarcobacter butzleri RM4018. Proteins placed by automatic annotation (unreviewed entries).

Sub-pathway: L-serine from 3-phospho-D-glycerate
Step 1 of 3: phosphoglycerate dehydrogenase (EC 1.1.1.95); 2-oxoglutarate reductase (EC 1.1.1.399). Genes: serA (Abu_2048, A8EWE2)
  (2R)-3-phosphoglycerate + NAD(+) = 3-phosphooxypyruvate + NADH + H(+) [RHEA:12641]
  (R)-2-hydroxyglutarate + NAD(+) = 2-oxoglutarate + NADH + H(+) [RHEA:49612]
Step 3 of 3: phosphoserine phosphatase (EC 3.1.3.3). Genes: serB (Abu_0221, A8ERC4)
  O-phospho-D-serine + H2O = D-serine + phosphate [RHEA:24873]
  O-phospho-L-serine + H2O = L-serine + phosphate [RHEA:21208]

Pathway: L-serine biosynthesis (amino-acid biosynthesis) in Aliarcobacter butzleri RM4018.
